Peptidoglycan biosynthesis in Alteribacillus bidgolensis

Class: Cell wall biogenesis. Proteins placed by automatic annotation (unreviewed entries).

Member: D-alanine--D-alanine ligase (EC 6.3.2.4). Genes: ddl (SAMN05216352_103104, A0A1G8FVI7), ddl (SAMN05216352_12317, A0A1G8QY47)
  2 D-alanine + ATP = D-alanyl-D-alanine + ADP + phosphate + H(+) [RHEA:11224]
Member: UDP-N-acetylmuramate dehydrogenase (EC 1.3.1.98). Genes: murB (SAMN05216352_103287, A0A1G8G9H3)
  UDP-N-acetyl-alpha-D-muramate + NADP(+) = UDP-N-acetyl-3-O-(1-carboxyvinyl)-alpha-D-glucosamine + NADPH + H(+) [RHEA:12248]
Member: glutamate racemase (EC 5.1.1.3). Genes: murI (SAMN05216352_102486, A0A1G8F1W5)
  L-glutamate = D-glutamate [RHEA:12813]
Member: UDP-N-acetylmuramoyl-L-alanine--D-glutamate ligase (EC 6.3.2.9). Genes: murD (SAMN05216352_103284, A0A1G8G9B6)
  UDP-N-acetyl-alpha-D-muramoyl-L-alanine + D-glutamate + ATP = UDP-N-acetyl-alpha-D-muramoyl-L-alanyl-D-glutamate + ADP + phosphate + H(+) [RHEA:16429]
Member: UDP-N-acetylglucosamine 1-carboxyvinyltransferase (EC 2.5.1.7). Genes: murA (SAMN05216352_109162, A0A1G8M0I7), murA (SAMN05216352_109200, A0A1G8M5H6)
  phosphoenolpyruvate + UDP-N-acetyl-alpha-D-glucosamine = UDP-N-acetyl-3-O-(1-carboxyvinyl)-alpha-D-glucosamine + phosphate [RHEA:18681]
Member: UDP-N-acetylmuramate--L-alanine ligase (EC 6.3.2.8). Genes: murC (SAMN05216352_102361, A0A1G8ESL4)
  UDP-N-acetyl-alpha-D-muramate + L-alanine + ATP = UDP-N-acetyl-alpha-D-muramoyl-L-alanine + ADP + phosphate + H(+) [RHEA:23372]
Member: UDP-N-acetylmuramoyl-L-alanyl-D-glutamate--2,6-diaminopimelate ligase (EC 6.3.2.13). Genes: murE (SAMN05216352_103282, A0A1G8G987)
  UDP-N-acetyl-alpha-D-muramoyl-L-alanyl-D-glutamate + meso-2,6-diaminopimelate + ATP = UDP-N-acetyl-alpha-D-muramoyl-L-alanyl-gamma-D-glutamyl-meso-2,6-diaminopimelate + ADP + phosphate + H(+) [RHEA:23676]
Member: phospho-N-acetylmuramoyl-pentapeptide-transferase (EC 2.7.8.13). Genes: mraY (SAMN05216352_103283, A0A1G8G9G4)
  UDP-N-acetyl-alpha-D-muramoyl-L-alanyl-gamma-D-glutamyl-meso-2,6-diaminopimeloyl-D-alanyl-D-alanine + di-trans,octa-cis-undecaprenyl phosphate = di-trans,octa-cis-undecaprenyl diphospho-N-acetyl-alpha-D-muramoyl-L-alanyl-D-glutamyl-meso-2,6-diaminopimeloyl-D-alanyl-D-alanine + UMP [RHEA:28386]
Member: undecaprenyldiphospho-muramoylpentapeptide beta-N-acetylglucosaminyltransferase (EC 2.4.1.227). Genes: murG (SAMN05216352_103286, A0A1G8G9E4)
  di-trans,octa-cis-undecaprenyl diphospho-N-acetyl-alpha-D-muramoyl-L-alanyl-D-glutamyl-meso-2,6-diaminopimeloyl-D-alanyl-D-alanine + UDP-N-acetyl-alpha-D-glucosamine = di-trans,octa-cis-undecaprenyl diphospho-[N-acetyl-alpha-D-glucosaminyl-(1->4)]-N-acetyl-alpha-D-muramoyl-L-alanyl-D-glutamyl-meso-2,6-diaminopimeloyl-D-alanyl-D-alanine + UDP + H(+) [RHEA:31227]
Other members. Genes: SAMN05216352_10173 (A0A1G8BTG4), SAMN05216352_101106 (A0A1G8BWE1), SAMN05216352_101130 (A0A1G8BYX3), SAMN05216352_10259 (A0A1G8E3W2), SAMN05216352_103280 (A0A1G8G8Z8), SAMN05216352_103281 (A0A1G8G9B8), SAMN05216352_104162 (A0A1G8H9A2), SAMN05216352_10923 (A0A1G8LPA2), SAMN05216352_113104 (A0A1G8P3G0), SAMN05216352_12610 (A0A1G8RBE7)
